Nitrogen metabolism - Lysobacter antibioticus ATCC 29479
KEGG pathway laq00910
Organism: Lysobacter antibioticus ATCC 29479 (Prokaryotes > Bacteria > other Gammaproteobacteria > Lysobacter)
Genes are placed on KEGG's reference pathway by orthology. The organism may not use every step.
Class: Metabolism > Energy metabolism

The biological process of the nitrogen cycle is a complex interplay among different microorganisms catalyzing different reactions, where nitrogen is found in various oxidation states ranging from +5 in nitrate to -3 in ammonia. The core nitrogen cycle involves four reduction pathways and two oxidation pathways. Nitrogen fixation is the process of reducing atmospheric molecular nitrogen to ammonia, a biologically useful reduced form incorporated into amino acids and other vital compounds. The ability of fixing atmospheric nitrogen by the nitrogenase enzyme complex is present in restricted prokaryotes (diazotrophs). The other reduction pathways are assimilatory nitrate reduction and dissimilatory nitrate reduction both for conversion to ammonia, and denitrification. Denitrification is a respiration in which nitrate or nitrite is reduced as a terminal electron acceptor under low oxygen or anoxic conditions, producing gaseous nitrogen compounds (N2, NO and N2O) to the atmosphere. The two oxidation pathways are nitrification and anaerobic ammonium oxidation (anammox). Nitrification is the oxidation of ammonia (NH3) with oxygen into nitrite followed by the oxidation of nitrite into nitrate. The first step is performed by ammonia-oxidizing microorganisms (e.g., Nitrosomonas and Nitrosococcus) and the second step by nitrite-oxidizing microorganisms (e.g., Nitrobacter). Anammox is a biochemical process of oxidizing ammonium (NH4+) into dinitrogen gas (N2) using nitrite as an electron acceptor. It occurs in the anammoxosome, a membrane bound compartment inside the cytoplasm, of anammox bacteria (e.g., Planctomycetes).

Assimilatory nitrate reduction, nitrate => ammonia (module M00531, complete in this genome):
Step 1: Nitrate <=> Nitrite. Nitrite + Acceptor + H2O <=> Nitrate + Reduced acceptor (R00798, EC 1.7.99.-). Catalysed by assimilatory nitrate reductase catalytic subunit: GLA29479_1793; nitrate reductase (cytochrome): napA (GLA29479_3638); nitrate reductase (cytochrome), electron transfer subunit: GLA29479_3639.
Step 2: Nitrite => Ammonia. Ammonia + 3 NAD+ + 2 H2O <=> Nitrite + 3 NADH + 3 H+ (R00787, EC 1.7.1.4). Catalysed by nitrite reductase [NAD(P)H] small subunit: nirD (GLA29479_1792); nitrite reductase [NAD(P)H] large subunit: nirB (GLA29479_1791). Alternatively: Ammonia + 3 NADP+ + 2 H2O <=> Nitrite + 3 NADPH + 3 H+ (R00789, EC 1.7.1.4). Catalysed by nitrite reductase [NAD(P)H] small subunit: nirD; nitrite reductase [NAD(P)H] large subunit: nirB.

Further reactions:
- Nitrate => Nitrite. 2 Ferrocytochrome + Nitrate <=> 2 Ferricytochrome + Nitrite + H2O (R03071, EC 1.9.6.1). Catalysed by nitrate reductase (cytochrome): napA.
- Ammonia => L-Glutamine. ATP + L-Glutamate + Ammonia <=> ADP + Orthophosphate + L-Glutamine (R00253, EC 6.3.1.2). Catalysed by glutamine synthetase: glnA (GLA29479_532).
- L-Glutamate <=> Ammonia. L-Glutamate + NAD+ + H2O <=> 2-Oxoglutarate + Ammonia + NADH + H+ (R00243, EC 1.4.1.2). Catalysed by glutamate dehydrogenase: GLA29479_1117.
- L-Glutamate <=> Ammonia. L-Glutamate + NADP+ + H2O <=> 2-Oxoglutarate + Ammonia + NADPH + H+ (R00248, EC 1.4.1.13). Catalysed by glutamate synthase (NADPH) large chain: GLA29479_1280; glutamate synthase (NADPH) small chain: gltD (GLA29479_1281).
- L-Glutamine => L-Glutamate. 2 L-Glutamate + NADP+ <=> L-Glutamine + 2-Oxoglutarate + NADPH + H+ (R00114, EC 1.4.1.13). Catalysed by glutamate synthase (NADPH) large chain: GLA29479_1280; glutamate synthase (NADPH) small chain: gltD.
- CO2 => HCO3-. HCO3- + H+ <=> CO2 + H2O (R10092, EC 4.2.1.1). Catalysed by carbonic anhydrase: GLA29479_1094; carbonic anhydrase: GLA29479_6.
- 2-Nitropropane => Nitrite. Ethylnitronate + Oxygen + Reduced FMN <=> Acetaldehyde + Nitrite + FMN + H2O (R00025, EC 1.13.12.16). Catalysed by nitronate monooxygenase: GLA29479_4498.

Other genes on the map:
- GLA29479_1790: major Facilitator Superfamily protein [K02575]

Modules complete in this genome:
- Assimilatory nitrate reduction, nitrate => ammonia (M00531)
